Organism: Oryza officinalis

Inferred computationally, by protein orthology, from the curated rice pathway; names of forms and residue numbers follow that pathway's proteins.

Steps in order:

(1) Formation of GABA
Reaction: L-Glu -> CO2 + GABA
Takes place in: cytosol
Enzyme or catalyst: Homologues of Glutamate decarboxylase, glutamate decarboxylase activity (EC 4.1.1.15)
Where:
  L-Glu = L-glutamate(1-)
  GABA = gamma-aminobutyric acid zwitterion
  Homologues of Glutamate decarboxylase = any of OfLcomp2270_c0_seq2, OfLcomp2270_c0_seq1, OfLcomp2270_c0_seq3, OfLcomp2270_c0_seq4
Leads to: step 2

(2) Formation of succinic semialdehyde
Reaction: GABA + PYR -> L-Ala + SUCCSA
Takes place in: mitochondrial matrix
Enzyme or catalyst: Homologues of GABA-T1 [mitochondrion], 4-aminobutyrate:pyruvate transaminase activity (EC 2.6.1.96)
Where:
  PYR = pyruvate
  L-Ala = L-alanine zwitterion
  SUCCSA = 4-oxobutanoate
  Homologues of GABA-T1 = any of OfLcomp2435_c0_seq7, OfLcomp2435_c0_seq6, OfLcomp129136_c0_seq1, OfLcomp2435_c0_seq9, OfLcomp2435_c0_seq2, OfLcomp2435_c0_seq3, OfLcomp2435_c0_seq8, OfLcomp2435_c0_seq1
Leads to: step 3

(3) Formation of succinate
Reaction: H2O + NAD+ [mitochondrial matrix] + SUCCSA [mitochondrial matrix] -> SUCCA [mitochondrial matrix] + NADH [mitochondrial matrix]
Enzyme or catalyst: OfLcomp3122_c0_seq1 [mitochondrion], succinate-semialdehyde dehydrogenase (NAD+) activity (EC 1.2.1.24)
Where:
  SUCCA = succinate(2-)

Members (13): OfLcomp129136_c0_seq1, OfLcomp2270_c0_seq1, OfLcomp2270_c0_seq2, OfLcomp2270_c0_seq3, OfLcomp2270_c0_seq4, OfLcomp2435_c0_seq1, OfLcomp2435_c0_seq2, OfLcomp2435_c0_seq3, OfLcomp2435_c0_seq6, OfLcomp2435_c0_seq7, OfLcomp2435_c0_seq8, OfLcomp2435_c0_seq9, OfLcomp3122_c0_seq1

Name of the pathway: Glutamate degradation
Plant Reactome R-OOF-1119458; GO: GABA shunt (GO:0006540)

Parent pathway: Amino acid catabolism